Organism: Cylindrospermum stagnale PCC 7417. Proteins placed by automatic annotation (unreviewed entries).

Member: 9,9'-di-cis-zeta-carotene desaturase (EC 1.3.5.6). Genes: Cylst_6049 (K9X8P0)
  9,9'-di-cis-zeta-carotene + 2 a quinone = 7,7',9,9'-tetra-cis-lycopene + 2 a quinol [RHEA:30955]
Other members. Genes: Cylst_3130 (K9X0J9)

Pathway: lycopene biosynthesis (carotenoid biosynthesis) in Cylindrospermum stagnale PCC 7417.
